# Cenpq
Organism: Mus musculus (translated from human by orthology)
Identifier: Q9CPQ5
Protein name: Centromere protein Q

Regulation collected from pathway and interaction resources:
- Plk1 (Serine/threonine-protein kinase PLK1) inhibits Cenpq [PhosphoSite, SIGNOR, iPTMnet; PMID 25670858]
- Phosphorylation at Thr123 by Plk1 [PhosphoSite, SIGNOR; PMID 25670858]
- Phosphorylation at Ser138 by Plk1 [PhosphoSite, SIGNOR; PMID 25670858]
- Phosphorylation at Ser248 by Plk1 [PhosphoSite, SIGNOR; PMID 25670858]
- Phosphorylation at Ser255 by Plk1 [PhosphoSite, SIGNOR; PMID 25670858]
- Binding partners, no direction known: Atf2 [HINT, HuRI, IntAct; PMID 33961781, 32296183]; Ccdc6 [HINT, HuRI, IntAct; PMID 33961781, 32296183]; Cenpu [HINT, IntAct; PMID 21454580, 21525413, 26496610, 33961781, 35420891, 35525244, 36085283]; Homer1 [HINT, HuRI, IntAct; PMID 33961781, 32296183]